A KEGG organism pathway
Organism: Drosophila hydei (Eukaryotes > Animals > Insects > Diptera)
Genes are placed on KEGG's reference pathway by orthology. The organism may not use every step.

Interactions and regulation (reference wiring, genes placed by orthology):
  Key: -> activation, -| inhibition, => induced expression, =| repressed expression, --- binding, -+- dissociation, ..> indirect effect, -/- lost interaction, ... state change.
  PAN2 --- PAN3
  pAbp --- Tob
  pAbp -> PAN3 (binding/association)
  pAbp -> Pop2

Genes:
  Dcps (111603030): m7GpppX diphosphatase [K12584; EC 3.6.1.59]
  Csl4 (111592543): exosome complex component CSL4 [K07573]
  Rrp4 (111603832): exosome complex component RRP4 [K03679]
  Rrp40 (111596367): exosome complex component RRP40 [K03681]
  Mtr3 (111604437): exosome complex component MTR3 [K12587]
  Rrp42 (111594010): exosome complex exonuclease RRP42 [K12589]
  Ski6 (111603901): exosome complex component RRP41 [K11600]
  Rrp46 (111601763): exosome complex component RRP46 [K12590]
  Rrp45 (111604416): exosome complex component rrp45 [K03678]
  Dis3 (111593357): exosome complex exonuclease RRP44 [K12585; EC 3.1.13.-]
  Rrp6 (111605441): exosome component 10 [K12591; EC 3.1.13.-]
  115483101: exosome component 10-like [K12591; EC 3.1.13.-]
  Rrp47 (111598674): nuclear nucleic acid-binding protein C1D [K12592]
  Mpp6 (111595822): M-phase phosphoprotein 6 [K12593]
  Trf4-2 (111596186): inactive non-canonical poly(A) RNA polymerase protein Trf4-2 [K03514; EC 2.7.7.19]
  Trf4-1 (111598281): non-canonical poly(A) RNA polymerase protein Trf4-1 [K03514; EC 2.7.7.19]
  Mtr4 (111600622): exosome RNA helicase MTR4 [K12598; EC 5.6.2.6]
  tst (111602675): helicase SKI2W [K12599; EC 5.6.2.6]
  111599957: tetratricopeptide repeat protein 37 [K12600]
  111594623: WD repeat-containing protein 61 [K12602]
  111598077: WD repeat-containing protein 61-like [K12602]
  twin (111597166): CCR4-NOT transcription complex subunit 6-like isoform X1 [K12603; EC 3.1.13.4]
  Not1 (111605214): CCR4-NOT transcription complex subunit 1 isoform X1 [K12604]
  111601146: probable NOT transcription complex subunit VIP2 [K12605]
  Rga (111604821): regulator of gene activity isoform X1 [K12605]
  Not3 (111592052): CCR4-NOT transcription complex subunit 3 [K12580]
  Cnot4 (111597787): putative uncharacterized protein DDB_G0291608 [K10643; EC 2.3.2.27]
  Pop2 (111604430): CCR4-NOT transcription complex subunit 7 isoform X1 [K12581]
  Rcd-1 (111598161): CCR4-NOT transcription complex subunit 9 [K12606]
  Not10 (111596036): CCR4-NOT transcription complex subunit 10 isoform X1 [K12607]
  Rhau (111594675): ATP-dependent DNA/RNA helicase DHX36 isoform X1 [K14442; EC 5.6.2.6]
  Tob (111592713): protein Tob1 [K14443]
  pAbp (111595509): polyadenylate-binding protein [K13126]
  PAN2 (111597935): PAN2-PAN3 deadenylation complex catalytic subunit PAN2 [K12571; EC 3.1.13.4]
  PAN3 (111591918): PAN2-PAN3 deadenylation complex subunit PAN3 isoform X1 [K12572]
  DCP1 (111600036): mRNA-decapping enzyme 1A [K12611; EC 3.-.-.-]
  DCP2 (111597369): probable serine/threonine-protein kinase tsuA [K12613; EC 3.6.1.62]
  me31B (111597443): ATP-dependent RNA helicase me31b [K12614; EC 5.6.2.7]
  Edc3 (111601036): enhancer of mRNA-decapping protein 3 [K12615]
  Ge-1 (111602493): enhancer of mRNA-decapping protein 4 homolog isoform X1 [K12616]
  Patr-1 (111602615): protein PAT1 homolog 1 [K12617]
  pcm (111598418): 5'-3' exoribonuclease 1 isoform X1 [K12618; EC 3.1.13.-]
  Rat1 (111600864): 5'-3' exoribonuclease 2 homolog [K12619; EC 3.1.13.-]
  LSm1 (111597095): U6 snRNA-associated Sm-like protein LSm1 [K12620]
  111598748: U6 snRNA-associated Sm-like protein LSm2 [K12621]
  LSm3 (111602740): U6 snRNA-associated Sm-like protein LSm3 [K12622]
  111592674: U6 snRNA-associated Sm-like protein LSm4 [K12623]
  111600517: U6 snRNA-associated Sm-like protein LSm5 [K12624]
  111602117: U6 snRNA-associated Sm-like protein LSm6 [K12625]
  LSm7 (111602476): U6 snRNA-associated Sm-like protein LSm7 [K12626]
  111596857: U6 snRNA-associated Sm-like protein LSm8 [K12627]
  Eno (111596366): enolase [K01689; EC 4.2.1.11]
  PNPase (111597890): polyribonucleotide nucleotidyltransferase 1, mitochondrial [K00962; EC 2.7.7.8]
  111593725: ATP-dependent 6-phosphofructokinase isoform X1 [K00850; EC 2.7.1.11]
  115483439: ATP-dependent 6-phosphofructokinase isoform X1 [K00850; EC 2.7.1.11]
  Hsc70-5 (111593737): heat shock 70 kDa protein cognate 5 [K04043]
  Hsp60A (111593637): heat shock protein 60A [K04077; EC 5.6.1.7]
  Hsp60B (111599100): 60 kDa heat shock protein homolog 1, mitochondrial [K04077; EC 5.6.1.7]
  Hsp60C (111602312): 60 kDa heat shock protein homolog 2, mitochondrial [K04077; EC 5.6.1.7]

This pathway is RNA degradation - Drosophila hydei.
KEGG pathway dhe03018
Class: Genetic Information Processing > Folding, sorting and degradation

The correct processing, quality control and turnover of cellular RNA molecules are critical to many aspects in the expression of genetic information. In eukaryotes, two major pathways of mRNA decay exist and both pathways are initiated by poly(A) shortening of the mRNA. In the 5' to 3' pathway, this is followed by decapping which then permits the 5' to 3' exonucleolytic degradation of transcripts. In the 3' to 5' pathway, the exosome, a large multisubunit complex, plays a key role. The exosome exists in archaeal cells, too. In bacteria, endoribonuclease E, a key enzyme involved in RNA decay and processing, organizes a protein complex called degradosome. RNase E or R interacts with the phosphate-dependent exoribonuclease polynucleotide phosphorylase, DEAD-box helicases, and additional factors in the RNA-degrading complex.
